MapMan bin: Coenzyme metabolism > tetrahydrofolate metabolism > p-aminobenzoate biosynthesis
Species: Aquilegia oxysepala
Database: MapMan bin assignment (PLAZA 5.0)
Identifier: 7.5.1
Parent bin: Coenzyme metabolism > tetrahydrofolate metabolism
Child terms with annotated genes: Coenzyme metabolism > tetrahydrofolate metabolism > p-aminobenzoate biosynthesis > aminodeoxychorismate synthase (1); Coenzyme metabolism > tetrahydrofolate metabolism > p-aminobenzoate biosynthesis > aminodeoxychorismate lyase (2)

Coenzyme metabolism > tetrahydrofolate metabolism > p-aminobenzoate biosynthesis > aminodeoxychorismate synthase (1):
Aqoxy7G02809

Coenzyme metabolism > tetrahydrofolate metabolism > p-aminobenzoate biosynthesis > aminodeoxychorismate lyase (2):
Aqoxy7G03833, Aqoxy4G00687
